A KEGG organism pathway
Organism: Malaciobacter marinus (Prokaryotes > Bacteria > Campylobacterota > Malaciobacter)
The steps and any description are KEGG's general ones. This genome's genes are matched to them by orthology.

Genes:
* AMRN_0166: 16S ribosomal RNA [K01977]
* AMRN_0203: 16S ribosomal RNA [K01977]
* AMRN_0273: 16S ribosomal RNA [K01977]
* AMRN_2029: 16S ribosomal RNA [K01977]
* AMRN_2356: 16S ribosomal RNA [K01977]
* AMRN_2764: 16S ribosomal RNA [K01977]
* AMRN_0169: 23S ribosomal RNA [K01980]
* AMRN_0206: 23S ribosomal RNA [K01980]
* AMRN_0276: 23S ribosomal RNA [K01980]
* AMRN_2026: 23S ribosomal RNA [K01980]
* AMRN_2353: 23S ribosomal RNA [K01980]
* AMRN_2761: 23S ribosomal RNA [K01980]
* AMRN_0170: 5S ribosomal RNA [K01985]
* AMRN_0207: 5S ribosomal RNA [K01985]
* AMRN_0277: 5S ribosomal RNA [K01985]
* AMRN_2025: 5S ribosomal RNA [K01985]
* AMRN_2352: 5S ribosomal RNA [K01985]
* AMRN_2760: 5S ribosomal RNA [K01985]
* rpsA (AMRN_0373): 30S ribosomal protein S1 [K02945]
* rpsB (AMRN_0662): 30S ribosomal protein S2 [K02967]
* rpsC (AMRN_0937): 30S ribosomal protein S3 [K02982]
* rpsD (AMRN_1146): 30S ribosomal protein S4 [K02986]
* rpsE (AMRN_0948): 30S ribosomal protein S5 [K02988]
* rpsF (AMRN_2487): 30S ribosomal protein S6 [K02990]
* rpsG (AMRN_2289): 30S ribosomal protein S7 [K02992]
* rpsH (AMRN_0945): 30S ribosomal protein S8 [K02994]
* rpsI (AMRN_0221): 30S ribosomal protein S9 [K02996]
* rpsJ (AMRN_0930): 30S ribosomal protein S10 [K02946]
* rpsK (AMRN_1145): 30S ribosomal protein S11 [K02948]
* rpsL (AMRN_2290): 30S ribosomal protein S12 [K02950]
* rpsM (AMRN_1144): 30S ribosomal protein S13 [K02952]
* rpsN (AMRN_0944): 30S ribosomal protein S14 [K02954]
* rpsO (AMRN_0483): 30S ribosomal protein S15 [K02956]
* rpsP (AMRN_2274): 30S ribosomal protein S16 [K02959]
* rpsQ (AMRN_0940): 30S ribosomal protein S17 [K02961]
* rpsR (AMRN_2485): 30S ribosomal protein S18 [K02963]
* rpsS (AMRN_0935): 30S ribosomal protein S19 [K02965]
* rpsT (AMRN_0233): 30S ribosomal protein S20 [K02968]
* rpsU (AMRN_2756): 30S ribosomal protein S21 [K02970]
* rplA (AMRN_2323): 50S ribosomal protein L1 [K02863]
* rplB (AMRN_0934): 50S ribosomal protein L2 [K02886]
* rplC (AMRN_0931): 50S ribosomal protein L3 [K02906]
* rplD (AMRN_0932): 50S ribosomal protein L4 [K02926]
* rplE (AMRN_0943): 50S ribosomal protein L5 [K02931]
* rplF (AMRN_0946): 50S ribosomal protein L6 [K02933]
* rplI (AMRN_1655): 50S ribosomal protein L9 [K02939]
* rplJ (AMRN_2322): 50S ribosomal protein L10 [K02864]
* rplK (AMRN_2324): 50S ribosomal protein L11 [K02867]
* rplL (AMRN_2321): 50S ribosomal protein L7/L12 [K02935]
* rplM (AMRN_0222): 50S ribosomal protein L13 [K02871]
* rplN (AMRN_0941): 50S ribosomal protein L14 [K02874]
* rplO (AMRN_0949): 50S ribosomal protein L15 [K02876]
* rplP (AMRN_0938): 50S ribosomal protein L16 [K02878]
* rplQ (AMRN_1148): 50S ribosomal protein L17 [K02879]
* rplR (AMRN_0947): 50S ribosomal protein L18 [K02881]
* rplS (AMRN_0403): 50S ribosomal protein L19 [K02884]
* rplT (AMRN_0245): 50S ribosomal protein L20 [K02887]
* rplU (AMRN_2055): 50S ribosomal protein L21 [K02888]
* rplV (AMRN_0936): 50S ribosomal protein L22 [K02890]
* rplW (AMRN_0933): 50S ribosomal protein L23 [K02892]
* rplX (AMRN_0942): 50S ribosomal protein L24 [K02895]
* rplY (AMRN_0841): 50S ribosomal protein L25 [K02897]
* rpmA (AMRN_2054): 50S ribosomal protein L27 [K02899]
* rpmB (AMRN_1903): 50S ribosomal protein L28 [K02902]
* rpmC (AMRN_0939): 50S ribosomal protein L29 [K02904]
* rpmE (AMRN_0116): 50S ribosomal protein L31 [K02909]
* rpmF (AMRN_2440): 50S ribosomal protein L32 [K02911]
* rpmG (AMRN_2328): 50S ribosomal protein L33 [K02913]
* rpmH (AMRN_2072): 50S ribosomal protein L34 [K02914]
* rpmI (AMRN_0246): 50S ribosomal protein L35 [K02916]
* rpmJ (AMRN_1143): 50S ribosomal protein L36 [K02919]

Name of this pathway: Ribosome - Malaciobacter marinus
KEGG pathway amar03010
Class: Genetic Information Processing > Translation
